CTP biosynthesis via de novo pathway in Profundibacter amoris

Class: Pyrimidine metabolism. Proteins placed by automatic annotation (unreviewed entries).

Sub-pathway: UDP from UMP (UMPK route)
Step 1 of 1: UMP kinase (EC 2.7.4.22). Genes: pyrH (BAR1_08835, A0A347ULM8)
  UMP + ATP = UDP + ADP [RHEA:24400]

Sub-pathway: CTP from UDP
Step 2 of 2: CTP synthase (glutamine hydrolyzing) (EC 6.3.4.2). Genes: pyrG (BAR1_03830, A0A347UE59)
  UTP + L-glutamine + ATP + H2O = CTP + L-glutamate + ADP + phosphate + 2 H(+) [RHEA:26426]
  L-glutamine + H2O = L-glutamate + NH4(+) [RHEA:15889]
  UTP + NH4(+) + ATP = CTP + ADP + phosphate + 2 H(+) [RHEA:16597]
